Organism: Amborella trichopoda
Source: MapMan bin assignment (PLAZA 5.0)

Genes assigned to this bin (1):
- ATR0665G656

MapMan bin: Amino acid metabolism > biosynthesis > aspartate family > aspartate-derived amino acids > bifunctional homoserine dehydrogenase and aspartate kinase
Identifier: 4.1.2.2.4
Parent bin: Amino acid metabolism > biosynthesis > aspartate family > aspartate-derived amino acids
